Organism: Asparagus officinalis
Source: MapMan bin assignment (PLAZA 5.0)

Genes assigned to this bin (1):
- evm.TU.AsparagusV1_01.677.V1.1

MapMan bin: Protein biosynthesis > translation elongation > eEF5 poly-P/G elongation factor activity > regulatory eEF5 hypusination > deoxyhypusine hydroxylase
Identifier: 17.5.3.2.2
Parent bin: Protein biosynthesis > translation elongation > eEF5 poly-P/G elongation factor activity > regulatory eEF5 hypusination
